Pathway: Pyruvate metabolism - Methylocystis bryophila
KEGG pathway mbry00620
Organism: Methylocystis bryophila (Prokaryotes > Bacteria > Alphaproteobacteria > Methylocystis)
Projected from a reference pathway through KEGG orthologs, so not all of it need apply to this organism.
Class: Metabolism > Carbohydrate metabolism

Pyruvate oxidation, pyruvate => acetyl-CoA (module M00307, complete in this genome)
Step 1: Pyruvate + Thiamin diphosphate => 2-(alpha-Hydroxyethyl)thiamine diphosphate. Pyruvate + Thiamin diphosphate <=> 2-(alpha-Hydroxyethyl)thiamine diphosphate + CO2 (R00014, EC 1.2.4.1). Catalysed by pyruvate dehydrogenase E1 component subunit alpha: B1812_18235; pyruvate dehydrogenase E1 component subunit beta: B1812_18230.
Step 2: 2-(alpha-Hydroxyethyl)thiamine diphosphate + Enzyme N6-(lipoyl)lysine <=> [Dihydrolipoyllysine-residue acetyltransferase] S-acetyldihydrolipoyllysine + Thiamin diphosphate (R03270, EC 1.2.4.1). Catalysed by pyruvate dehydrogenase E1 component subunit alpha: B1812_18235; pyruvate dehydrogenase E1 component subunit beta: B1812_18230.
Step 3: [Dihydrolipoyllysine-residue acetyltransferase] S-acetyldihydrolipoyllysine <=> Acetyl-CoA + Enzyme N6-(dihydrolipoyl)lysine. Acetyl-CoA + Enzyme N6-(dihydrolipoyl)lysine <=> CoA + [Dihydrolipoyllysine-residue acetyltransferase] S-acetyldihydrolipoyllysine (R02569, EC 2.3.1.12). Catalysed by pyruvate dehydrogenase E2 component (dihydrolipoyllysine-residue acetyltransferase): B1812_10465.
* Alternative to steps 1-3: Pyruvate => Acetyl-CoA. Pyruvate + CoA + NAD+ <=> Acetyl-CoA + CO2 + NADH + H+ (R00209, EC 1.2.1.104). Catalysed by pyruvate dehydrogenase E1 component subunit alpha: B1812_18235; pyruvate dehydrogenase E1 component subunit beta: B1812_18230; dihydrolipoyl dehydrogenase: B1812_15670, B1812_17770; pyruvate dehydrogenase E2 component (dihydrolipoyllysine-residue acetyltransferase): B1812_10465.
Step 4: Enzyme N6-(dihydrolipoyl)lysine <=> Enzyme N6-(lipoyl)lysine. Enzyme N6-(dihydrolipoyl)lysine + NAD+ <=> Enzyme N6-(lipoyl)lysine + NADH + H+ (R07618, EC 1.8.1.4). Catalysed by dihydrolipoyl dehydrogenase: B1812_15670, B1812_17770.

Phosphate acetyltransferase-acetate kinase pathway, acetyl-CoA => acetate (module M00579, complete in this genome)
Step 1: Acetyl-CoA <=> Acetyl phosphate. Acetyl-CoA + Orthophosphate <=> CoA + Acetyl phosphate (R00230, EC 2.3.1.8). Catalysed by phosphate acetyltransferase: B1812_05185.
Step 2: Acetyl phosphate <=> Acetate. ATP + Acetate <=> ADP + Acetyl phosphate (R00315, EC 2.7.2.1). Catalysed by acetate kinase: B1812_12045.

CAM (Crassulacean acid metabolism), dark (module M00168, complete in this genome)
Step 1: Phosphoenolpyruvate + CO2 => Oxaloacetate. Orthophosphate + Oxaloacetate <=> H2O + Phosphoenolpyruvate + CO2 (R00345, EC 4.1.1.31). Catalysed by phosphoenolpyruvate carboxylase: B1812_17540, B1812_20705.
Step 2: Oxaloacetate <=> (S)-Malate. (S)-Malate + NAD+ <=> Oxaloacetate + NADH + H+ (R00342, EC 1.1.1.37). Catalysed by malate dehydrogenase: B1812_20510.

CAM (Crassulacean acid metabolism), light (module M00169, complete in this genome)
Step 1: (S)-Malate <=> Pyruvate + CO2. (S)-Malate + NADP+ <=> Pyruvate + CO2 + NADPH + H+ (R00216, EC 1.1.1.40). Catalysed by malate dehydrogenase (oxaloacetate-decarboxylating)(NADP+): B1812_01755, B1812_08775.
Step 2: Pyruvate <=> Phosphoenolpyruvate. ATP + Pyruvate + Orthophosphate <=> AMP + Phosphoenolpyruvate + Diphosphate (R00206, EC 2.7.9.1). Catalysed by pyruvate, orthophosphate dikinase: B1812_03055.

Further reactions
* Pyruvate <=> Phosphoenolpyruvate. ATP + Pyruvate + H2O <=> AMP + Phosphoenolpyruvate + Orthophosphate (R00199, EC 2.7.9.2). Catalysed by pyruvate, water dikinase: B1812_18215.
* Phosphoenolpyruvate => Pyruvate. ATP + Pyruvate <=> ADP + Phosphoenolpyruvate (R00200, EC 2.7.1.40). Catalysed by pyruvate kinase: B1812_06770, B1812_06945.
* Acetyl phosphate => Acetate. Acetyl phosphate + H2O <=> Acetate + Orthophosphate (R00317, EC 3.6.1.7). Catalysed by acylphosphatase: B1812_12990.
* Acetate <=> Acetyl adenylate. ATP + Acetate <=> Diphosphate + Acetyl adenylate (R00316, EC 6.2.1.1). Catalysed by acetyl-CoA synthetase: B1812_11570.
* Acetyl adenylate <=> Acetyl-CoA. Acetyl adenylate + CoA <=> AMP + Acetyl-CoA (R00236, EC 6.2.1.1). Catalysed by acetyl-CoA synthetase: B1812_11570.
* Acetyl-CoA => Acetoacetyl-CoA. 2 Acetyl-CoA <=> CoA + Acetoacetyl-CoA (R00238, EC 2.3.1.9). Catalysed by acetyl-CoA C-acetyltransferase: B1812_02625, B1812_13220, B1812_16415.
* Acetyl-CoA => (R)-2-Hydroxybutane-1,2,4-tricarboxylate. Acetyl-CoA + H2O + 2-Oxoglutarate <=> (R)-2-Hydroxybutane-1,2,4-tricarboxylate + CoA (R00271, EC 2.3.3.14). Catalysed by homocitrate synthase NifV: B1812_07905.
* Pyruvate => Acetate. Pyruvate + Ubiquinone + H2O <=> Acetate + Ubiquinol + CO2 (R03145, EC 1.2.5.1). Catalysed by pyruvate dehydrogenase (quinone): B1812_01600.
* Acetyl-CoA => Malonyl-CoA. ATP + Acetyl-CoA + HCO3- <=> ADP + Orthophosphate + Malonyl-CoA (R00742, EC 6.4.1.2). Catalysed by acetyl-CoA carboxylase, biotin carboxylase subunit: B1812_04050; acetyl-CoA carboxylase carboxyl transferase subunit alpha: B1812_16160; acetyl-CoA carboxylase carboxyl transferase subunit beta: B1812_11145; acetyl-CoA carboxylase biotin carboxyl carrier protein: B1812_04055.
* Acetyl-CoA <=> Acetate. Acetyl-CoA + Propanoate <=> Acetate + Propanoyl-CoA (R00928, EC 2.8.3.1). Catalysed by propionate CoA-transferase: B1812_05755.
* Acetyl-CoA => alpha-Isopropylmalate. alpha-Isopropylmalate + CoA <=> Acetyl-CoA + 3-Methyl-2-oxobutanoic acid + H2O (R01213, EC 2.3.3.13). Catalysed by 2-isopropylmalate synthase: B1812_03430, B1812_18325.
* Oxaloacetate <=> Phosphoenolpyruvate. ATP + Oxaloacetate <=> ADP + Phosphoenolpyruvate + CO2 (R00341, EC 4.1.1.49). Catalysed by phosphoenolpyruvate carboxykinase (ATP): B1812_19060.
* Phosphoenolpyruvate => Pyruvate. Nucleoside triphosphate + Pyruvate <=> NDP + Phosphoenolpyruvate (R02320, EC 2.7.1.40). Catalysed by pyruvate kinase: B1812_06770, B1812_06945.
* (S)-Malate <=> Fumarate. (S)-Malate <=> Fumarate + H2O (R01082, EC 4.2.1.2). Catalysed by fumarate hydratase, class II: B1812_08770, B1812_10650.
* (S)-Lactate => Pyruvate. (S)-Lactate + 2 Ferricytochrome c <=> Pyruvate + 2 Ferrocytochrome c + 2 H+ (R00196, EC 1.1.2.3). Catalysed by L-lactate dehydrogenase (cytochrome): lldD (B1812_07235).
* Ethanol <=> Acetaldehyde. Ethanol + NADP+ <=> Acetaldehyde + NADPH + H+ (R00746, EC 1.1.1.2). Catalysed by alcohol dehydrogenase (NADP+): B1812_03385.
* Acetaldehyde <=> Acetate. Acetaldehyde + NAD+ + H2O <=> Acetate + NADH + H+ (R00710, EC 1.2.1.3). Catalysed by aldehyde dehydrogenase (NAD+): B1812_01610.
* Acetaldehyde <=> Acetate. Acetaldehyde + NADP+ + H2O <=> Acetate + NADPH + H+ (R00711, EC 1.2.1.-). Catalysed by aldehyde dehydrogenase: B1812_07075, B1812_13450.
* Ethanol <=> Acetaldehyde. Ethanol + NAD+ <=> Acetaldehyde + NADH + H+ (R00754, EC 1.1.1.1). Catalysed by alcohol dehydrogenase, propanol-preferring: B1812_18345.
* (R)-S-Lactoylglutathione => (R)-Lactate. (R)-S-Lactoylglutathione + H2O <=> Glutathione + (R)-Lactate (R01736, EC 3.1.2.6). Catalysed by hydroxyacylglutathione hydrolase: B1812_17435.
* (R)-S-Lactoylglutathione <=> Methylglyoxal. (R)-S-Lactoylglutathione <=> Glutathione + Methylglyoxal (R02530, EC 4.4.1.5). Catalysed by lactoylglutathione lyase: B1812_06625, B1812_11525.
* Ethanol <=> Acetaldehyde. Ethanol + 2 Ferricytochrome cL <=> Acetaldehyde + 2 Ferrocytochrome cL + 2 H+ (R09127, EC 1.1.2.7). Catalysed by methanol dehydrogenase (cytochrome c) subunit 1: B1812_04775.

Compounds on the reference map, across all species
Pyruvate; Acetyl-CoA; Acetate; Oxaloacetate; Succinate; Formate; Thiamin diphosphate; Phosphoenolpyruvate; Malonyl-CoA; Acetaldehyde; Fumarate; (S)-Malate; (S)-Lactate; Acetyl phosphate; (R)-Lactate; Acetoacetyl-CoA; (S)-Lactaldehyde; Ethanol; Methylglyoxal; (R)-Lactaldehyde; (R)-2-Hydroxybutane-1,2,4-tricarboxylate; (R)-2-Ethylmalate; alpha-Isopropylmalate; Acetylenedicarboxylate; (R)-S-Lactoylglutathione; 2-Hydroxyethylenedicarboxylate; 2-(alpha-Hydroxyethyl)thiamine diphosphate; Acetyl adenylate; 2-Propylmalate; Enzyme N6-(lipoyl)lysine; Enzyme N6-(dihydrolipoyl)lysine; [Dihydrolipoyllysine-residue acetyltransferase] S-acetyldihydrolipoyllysine

Modules complete in this genome
* Phosphate acetyltransferase-acetate kinase pathway, acetyl-CoA => acetate (M00579)
* CAM (Crassulacean acid metabolism), dark (M00168)
* Pyruvate oxidation, pyruvate => acetyl-CoA (M00307)
* CAM (Crassulacean acid metabolism), light (M00169)

Related pathways
* Glycolysis / Gluconeogenesis; Citrate cycle (TCA cycle); Fatty acid biosynthesis; Alanine, aspartate and glutamate metabolism; Glycine, serine and threonine metabolism; Valine, leucine and isoleucine biosynthesis; Lysine biosynthesis; Glyoxylate and dicarboxylate metabolism; Propanoate metabolism; Butanoate metabolism; Nicotinate and nicotinamide metabolism
